# RNA biosynthesis > RNA polymerase II-dependent transcription > transcription initiation > TFIIh basal transcription factor complex > core module > component RAD3/XPD

Organism: Capsicum annuum
Source: MapMan bin assignment (PLAZA 5.0)

Genes assigned to this bin (1):
- CAN.G1006.14

Identifier: 15.3.3.5.1.1
Parent bin: RNA biosynthesis > RNA polymerase II-dependent transcription > transcription initiation > TFIIh basal transcription factor complex > core module
